Nucleotide metabolism > pyrimidines > salvage pathway
Erigeron canadensis, MapMan bin assignment (PLAZA 5.0)

Identifier: 6.2.2
Parent bin: Nucleotide metabolism > pyrimidines
Child terms with annotated genes: Nucleotide metabolism > pyrimidines > salvage pathway > uridine/cytidine kinase (UCK) (3); Nucleotide metabolism > pyrimidines > salvage pathway > uracil phosphoribosyltransferase (UPP) (1)

Nucleotide metabolism > pyrimidines > salvage pathway > uridine/cytidine kinase (UCK) (3):
ECA238G1812 ECA240G3023 ECA246G0314

Nucleotide metabolism > pyrimidines > salvage pathway > uracil phosphoribosyltransferase (UPP) (1):
ECA236G4371
